Methylglyoxal Metabolism in Labrenzia suaedae DSM 22153
Subsystem of EMBL GEMs Labrenzia suaedae DSM 22153, a genome-scale metabolic model of Labrenzia suaedae DSM 22153. It holds 4 reactions and 10 genes.
The model file names no subsystems; reactions are grouped by the subsystem or pathway that their identifiers have in BiGG, VMH, KEGG or MetaCyc, so a group may be only a fragment of its pathway.

1. Methylglyoxal synthase, EC 4.2.3.3
   Dihydroxyacetone phosphate => Methylglyoxal + Phosphate  (cytosol)
   Genes: WP_073007265.1 or WP_073008107.1 (can also be spontaneous)

2. Aldose reductase (methylglyoxal), EC 1.1.1.-
   H+ + Methylglyoxal + NADPH => Acetol + NADP+  (cytosol)
   Genes: WP_073007556.1 or WP_073010156.1 or WP_073014732.1

3. Lactoylglutathione lyase, EC 4.4.1.5
   Reduced glutathione + Methylglyoxal => (R)-S-Lactoylglutathione  (cytosol)
   Genes: WP_073012429.1 or WP_073015422.1 or WP_084081893.1

4. Hydroxyacylglutathione hydrolase, EC 3.1.2.6
   H2O + (R)-S-Lactoylglutathione => Reduced glutathione + H+ + D-Lactate  (cytosol)
   Genes: WP_073007453.1 or WP_073013080.1

Genes: WP_073007556.1, WP_073010156.1, WP_073014732.1, WP_073007453.1, WP_073013080.1, WP_073012429.1, WP_073015422.1, WP_084081893.1, WP_073007265.1, WP_073008107.1